AGORA2 Campylobacter coli YH501: Ubiquinone and other terpenoid-quinone biosynthesis
Organism: Campylobacter coli YH501
13 reactions.

1. Chorismate pyruvate lyase, EC 4.1.3.40
   chorismate -> 4-hydroxybenzoate + Pyruvate  (cytosol)

2. Hydroxybenzoate octaprenyltransferase, EC 2.5.1.39
   4-hydroxybenzoate + all-trans-Octaprenyl diphosphate -> 3-Octaprenyl-4-hydroxybenzoate + Diphosphate  (cytosol)

3. Octaprenyl-hydroxybenzoate decarboxylase, EC 4.1.1.-
   3-Octaprenyl-4-hydroxybenzoate + H+ -> 2-Octaprenylphenol + CO2  (cytosol)

4. 2-Octaprenylphenol hydroxylase (anaerobic)
   2-Octaprenylphenol + 2 ATP + 3 H2O + NAD+ -> 2-Octaprenyl-6-hydroxyphenol + 2 ADP + 3 H+ + NADH + 2 phosphate  (cytosol)

5. 2-octaprenyl-6-hydroxyphenol methylase, EC 2.1.1.222, 2.1.1.64
   2-Octaprenyl-6-hydroxyphenol + S-Adenosyl-L-methionine -> 2-Octaprenyl-6-methoxyphenol + S-Adenosyl-L-homocysteine + H+  (cytosol)

6. 2-octaprenyl-6-methoxyphenol hydroxylase (anaerobic), EC 1.14.13.-
   2-Octaprenyl-6-methoxyphenol + 2 ATP + 3 H2O + NAD+ -> 2-Octaprenyl-6-methoxy-1,4-benzoquinol + 2 ADP + 3 H+ + NADH + 2 phosphate  (cytosol)

7. 2-Octaprenyl-6-methoxy-benzoquinol methylase, EC 2.1.1.201
   2-Octaprenyl-6-methoxy-1,4-benzoquinol + S-Adenosyl-L-methionine -> 2-Octaprenyl-3-methyl-6-methoxy- 1,4-benzoquinol + S-Adenosyl-L-homocysteine + H+  (cytosol)

8. 2-Octaprenyl-3-methyl-6-methoxy-1,4-benzoquinol hydroxylase (anaerobic), EC 1.14.13.-
   2-Octaprenyl-3-methyl-6-methoxy- 1,4-benzoquinol + 2 ATP + 3 H2O + NAD+ -> 2-Octaprenyl-3-methyl-5-hydroxy-6-methoxy-1,4-benzoquinol + 2 ADP + 3 H+ + NADH + 2 phosphate  (cytosol)

9. 3-Dimethylubiquinonol 3-methyltransferase, EC 2.1.1.64
   2-Octaprenyl-3-methyl-5-hydroxy-6-methoxy-1,4-benzoquinol + S-Adenosyl-L-methionine -> S-Adenosyl-L-homocysteine + H+ + Ubiquinol-8  (cytosol)

10. S-adenosylmethione:2-demthylmenaquinone methyltransferase (menaquinone 7), reversed, EC 2.1.1.163
   S-Adenosyl-L-homocysteine + H+ + Menaquinone 7 -> 2-Demethylmenaquinone 7 + S-Adenosyl-L-methionine  (cytosol)

11. 1,4-dihydroxy-2-naphthoate polyprenyltransferase, EC 2.5.1.74
   2-Demethylmenaquinone 7 + CO2 + NADH + Diphosphate -> 1,4-Dihydroxy-2-naphthoate + all-trans-Heptaprenyl diphosphate + NAD+  (cytosol)

12. 1,4-dihydroxy-2-naphthoate octaprenyltransferase, EC 2.5.1.74
   1,4-Dihydroxy-2-naphthoate + H+ + all-trans-Octaprenyl diphosphate -> 2-Demethylmenaquinol 8 + CO2 + Diphosphate  (cytosol)

13. S-adenosylmethione:2-demthylmenaquinole methyltransferase (menaquinone 8), EC 2.1.1.163
   2-Demethylmenaquinol 8 + S-Adenosyl-L-methionine -> S-Adenosyl-L-homocysteine + H+ + Menaquinol 8  (cytosol)